CTP biosynthesis via de novo pathway in Pedobacter nutrimenti

Class: Pyrimidine metabolism. Proteins placed by automatic annotation (unreviewed entries).

Sub-pathway: UDP from UMP (UMPK route)
Step 1 of 1: UMP kinase (EC 2.7.4.22). Genes: pyrH (B0O44_102460, A0A318UP88)
  UMP + ATP = UDP + ADP [RHEA:24400]

Sub-pathway: CTP from UDP
Step 2 of 2: CTP synthase (glutamine hydrolyzing) (EC 6.3.4.2). Genes: pyrG (B0O44_105256, A0A318UCA9)
  UTP + L-glutamine + ATP + H2O = CTP + L-glutamate + ADP + phosphate + 2 H(+) [RHEA:26426]
  L-glutamine + H2O = L-glutamate + NH4(+) [RHEA:15889]
  UTP + NH4(+) + ATP = CTP + ADP + phosphate + 2 H(+) [RHEA:16597]
